Aminoacyl-tRNA biosynthesis - Ilumatobacter coccineus
KEGG pathway aym00970
Organism: Ilumatobacter coccineus (Prokaryotes > Bacteria > Actinomycetota > Ilumatobacter)
The steps and any description are KEGG's general ones. This genome's genes are matched to them by orthology.
Only part of this genome's gene assignments is listed here.
Class: Genetic Information Processing > Translation

Reactions:
* L-Tyrosine => L-Tyrosyl-tRNA(Tyr). ATP + L-Tyrosine + tRNA(Tyr) <=> AMP + Diphosphate + L-Tyrosyl-tRNA(Tyr) (R02918, EC 6.1.1.1). Catalysed by tyrosyl-tRNA synthetase: tyrS (YM304_20900).
* L-Alanine => L-Alanyl-tRNA. ATP + L-Alanine + tRNA(Ala) <=> AMP + Diphosphate + L-Alanyl-tRNA (R03038, EC 6.1.1.7). Catalysed by alanyl-tRNA synthetase: alaS (YM304_20290).
* L-Arginine => L-Arginyl-tRNA(Arg). ATP + L-Arginine + tRNA(Arg) <=> AMP + Diphosphate + L-Arginyl-tRNA(Arg) (R03646, EC 6.1.1.19). Catalysed by arginyl-tRNA synthetase: argS (YM304_10300).
* L-Asparaginyl-tRNA(Asn) => L-Aspartyl-tRNA(Asn). L-Asparaginyl-tRNA(Asn) + L-Glutamate + Orthophosphate + ADP <=> L-Aspartyl-tRNA(Asn) + L-Glutamine + ATP + H2O (R04212, EC 6.3.5.6). Catalysed by aspartyl-tRNA(Asn)/glutamyl-tRNA(Gln) amidotransferase subunit B: gatB (YM304_33800); aspartyl-tRNA(Asn)/glutamyl-tRNA(Gln) amidotransferase subunit C: gatC (YM304_33820).
* L-Cysteine => L-Cysteinyl-tRNA(Cys). ATP + L-Cysteine + tRNA(Cys) <=> AMP + Diphosphate + L-Cysteinyl-tRNA(Cys) (R03650, EC 6.1.1.16). Catalysed by cysteinyl-tRNA synthetase: cysS (YM304_34860).
* L-Glutamine => Glutaminyl-tRNA. ATP + L-Glutamine + tRNA(Gln) <=> AMP + Diphosphate + Glutaminyl-tRNA (R03652, EC 6.1.1.18). Catalysed by glutaminyl-tRNA synthetase: glnS (YM304_13780).
* Glutaminyl-tRNA => L-Glutamyl-tRNA(Gln). Glutaminyl-tRNA + L-Glutamate + Orthophosphate + ADP <=> L-Glutamyl-tRNA(Gln) + L-Glutamine + ATP + H2O (R03905, EC 6.3.5.7). Catalysed by aspartyl-tRNA(Asn)/glutamyl-tRNA(Gln) amidotransferase subunit B: gatB; aspartyl-tRNA(Asn)/glutamyl-tRNA(Gln) amidotransferase subunit C: gatC.
* Glycine => Glycyl-tRNA(Gly). ATP + Glycine + tRNA(Gly) <=> AMP + Diphosphate + Glycyl-tRNA(Gly) (R03654, EC 6.1.1.14). Catalysed by glycyl-tRNA synthetase: glyS (YM304_24260).
* L-Histidine => L-Histidyl-tRNA(His). ATP + L-Histidine + tRNA(His) <=> AMP + Diphosphate + L-Histidyl-tRNA(His) (R03655, EC 6.1.1.21). Catalysed by histidyl-tRNA synthetase: hisS (YM304_19970).
* L-Isoleucine => L-Isoleucyl-tRNA(Ile). ATP + L-Isoleucine + tRNA(Ile) <=> AMP + Diphosphate + L-Isoleucyl-tRNA(Ile) (R03656, EC 6.1.1.5). Catalysed by isoleucyl-tRNA synthetase: ileS (YM304_19550).
* L-Leucine => L-Leucyl-tRNA. ATP + L-Leucine + tRNA(Leu) <=> AMP + Diphosphate + L-Leucyl-tRNA (R03657, EC 6.1.1.4). Catalysed by leucyl-tRNA synthetase: leuS (YM304_26580).
* L-Lysine => L-Lysyl-tRNA. ATP + L-Lysine + tRNA(Lys) <=> AMP + Diphosphate + L-Lysyl-tRNA (R03658, EC 6.1.1.6). Catalysed by lysyl-tRNA synthetase, class II: lysS (YM304_28830).
* L-Methionine => L-Methionyl-tRNA. ATP + L-Methionine + tRNA(Met) <=> AMP + Diphosphate + L-Methionyl-tRNA (R03659, EC 6.1.1.10). Catalysed by methionyl-tRNA synthetase: metG (YM304_33020).
* L-Methionyl-tRNA + 10-Formyltetrahydrofolate <=> Tetrahydrofolate + N-Formylmethionyl-tRNA (R03940, EC 2.1.2.9). Catalysed by methionyl-tRNA formyltransferase: fmt (YM304_20570).
* L-Phenylalanine => L-Phenylalanyl-tRNA(Phe). ATP + L-Phenylalanine + tRNA(Phe) <=> AMP + Diphosphate + L-Phenylalanyl-tRNA(Phe) (R03660, EC 6.1.1.20). Catalysed by phenylalanyl-tRNA synthetase alpha chain: pheS (YM304_20710); phenylalanyl-tRNA synthetase beta chain: pheT (YM304_20720).
* L-Proline => L-Prolyl-tRNA(Pro). ATP + L-Proline + tRNA(Pro) <=> AMP + Diphosphate + L-Prolyl-tRNA(Pro) (R03661, EC 6.1.1.15). Catalysed by prolyl-tRNA synthetase: proS (YM304_15840).
* L-Serine => L-Seryl-tRNA(Ser). ATP + L-Serine + tRNA(Ser) <=> AMP + Diphosphate + L-Seryl-tRNA(Ser) (R03662, EC 6.1.1.11). Catalysed by seryl-tRNA synthetase: serS (YM304_38630).
* L-Threonine => L-Threonyl-tRNA(Thr). ATP + L-Threonine + tRNA(Thr) <=> AMP + Diphosphate + L-Threonyl-tRNA(Thr) (R03663, EC 6.1.1.3). Catalysed by threonyl-tRNA synthetase: thrS (YM304_19720).
* L-Tryptophan => L-Tryptophanyl-tRNA(Trp). ATP + L-Tryptophan + tRNA(Trp) <=> AMP + Diphosphate + L-Tryptophanyl-tRNA(Trp) (R03664, EC 6.1.1.2). Catalysed by tryptophanyl-tRNA synthetase: trpS (YM304_24950).
* L-Valine => L-Valyl-tRNA(Val). ATP + L-Valine + tRNA(Val) <=> AMP + Diphosphate + L-Valyl-tRNA(Val) (R03665, EC 6.1.1.9). Catalysed by valyl-tRNA synthetase: valS (YM304_34940).
* L-Aspartate => L-Aspartyl-tRNA(Asp). tRNA(Asp) + L-Aspartate + ATP <=> L-Aspartyl-tRNA(Asp) + Diphosphate + AMP (R05577, EC 6.1.1.12). Catalysed by aspartyl-tRNA synthetase: aspS (YM304_19980).
* L-Glutamate => L-Glutamyl-tRNA(Glu). tRNA(Glu) + L-Glutamate + ATP <=> L-Glutamyl-tRNA(Glu) + Diphosphate + AMP (R05578, EC 6.1.1.17). Catalysed by glutamyl-tRNA synthetase: gluQ (YM304_02370), gltX (YM304_13330).
* L-Serine => L-Seryl-tRNA(Sec). ATP + L-Serine + tRNA(Sec) <=> AMP + Diphosphate + L-Seryl-tRNA(Sec) (R08218, EC 6.1.1.11). Catalysed by seryl-tRNA synthetase: serS.
* L-Seryl-tRNA(Sec) => L-Selenocysteinyl-tRNA(Sec). L-Seryl-tRNA(Sec) + Selenophosphoric acid <=> L-Selenocysteinyl-tRNA(Sec) + Orthophosphate (R08219, EC 2.9.1.1). Catalysed by L-seryl-tRNA(Ser) seleniumtransferase: selA (YM304_38220).

Other genes on the map:
* YM304_t0310: tRNA-Cys [K14222]
